mitochondrial electron transport / ATP synthesis > NADH-DH (type II) > mitochondrial;mitochondrial electron transport / ATP synthesis
Chlamydomonas reinhardtii, MapMan bin assignment (MapMan 3, JGI v5.5)

Parent bin: mitochondrial electron transport / ATP synthesis > NADH-DH (type II)
Child terms with annotated genes: mitochondrial electron transport / ATP synthesis > NADH-DH (type II) > mitochondrial;mitochondrial electron transport / ATP synthesis > NADH-DH (1)

mitochondrial electron transport / ATP synthesis > NADH-DH (type II) > mitochondrial;mitochondrial electron transport / ATP synthesis > NADH-DH (1):
- CHLRE_16g671000v5 (uncharacterized protein)
